Proline degradation in Aristaeella lactis WTE2008

Genome GCF_018118585.1 (Clostridia); 1 of 2 orthologous groups present.

- AdhE, Succinate-semialdehyde dehydrogenase (COG1012; EC 1.2.1.16): JYE50_RS08110 (WP_084095051.1, 900 aa)
Not found in this genome: PutA (COG0506)
